tetrahydrofolate biosynthesis II

Organism: Oryza sativa japonica
Source: OryzaCyc PMN 17 (computationally predicted pathway/genome database)

Reactions in order:
1. GTP + H2O => H+ + formate + 7,8-dihydroneopterin 3'-triphosphate (EC 3.5.4.16; GTP-CYCLOHYDRO-I-RXN)
   enzyme: GTP cyclohydrolase I, encoded by Os04g0662700
2. 7,8-dihydroneopterin 3'-triphosphate + H2O => H+ + 7,8-dihydroneopterin 3'-phosphate + pyrophosphate (EC 3.6.1.67; H2NEOPTERINP3PYROPHOSPHOHYDRO-RXN)
   no enzyme is linked to this step in the database
3. 7,8-dihydroneopterin 3'-phosphate + H2O => D-erythro-7,8-dihydroneopterin + phosphate (EC 3.6.1; DIHYDRONEOPTERIN-MONO-P-DEPHOS-RXN)
   no enzyme is linked to this step in the database
4. D-erythro-7,8-dihydroneopterin => glycolaldehyde + 6-(hydroxymethyl)-7,8-dihydropterin (EC 4.1.2.25; H2NEOPTERINALDOL-RXN)
   enzyme: dihydroneopterin aldolase, encoded by Os09g0560500, Os08g0556200, Os06g0154600
5. 6-(hydroxymethyl)-7,8-dihydropterin + ATP => H+ + (7,8-dihydropterin-6-yl)methyl pyrophosphate + AMP (EC 2.7.6.3; H2PTERIDINEPYROPHOSPHOKIN-RXN)
   enzyme: 2-amino-4-hydroxy-6-hydroxymethyldihydropteridine diphosphokinase, encoded by Os07g0618500
6. chorismate + L-glutamine => 4-amino-4-deoxychorismate + L-glutamate (EC 2.6.1.85; PABASYN-RXN)
   enzyme: aminodeoxychorismate synthase, encoded by Os06g0699700
7. 4-amino-4-deoxychorismate => H+ + 4-aminobenzoate + pyruvate (EC 4.1.3.38; ADCLY-RXN)
   enzyme: aminodeoxychorismate lyase, encoded by Os02g0273100, Os05g0244700, Os01g0238500, Os02g0272850
8. (7,8-dihydropterin-6-yl)methyl pyrophosphate + 4-aminobenzoate => 7,8-dihydropteroate + pyrophosphate (EC 2.5.1.15; H2PTEROATESYNTH-RXN)
   enzyme: dihydropteroate synthase, encoded by Os07g0618500
   follows step 5
9. L-glutamate + 7,8-dihydropteroate + ATP => H+ + 7,8-dihydrofolate monoglutamate + phosphate + ADP (EC 6.3.2.12; DIHYDROFOLATESYNTH-RXN)
   enzyme: dihydrofolate synthase, encoded by Os12g0623800
10. a 7,8-dihydrofolate + NADPH + H+ => a tetrahydrofolate + NADP+ (EC 1.5.1.3; DIHYDROFOLATEREDUCT-RXN)
   enzyme: dihydrofolate reductase, encoded by Os11g0484400, Os12g0446900, Os07g0687100, Os11g0615250, Os04g0450100
11. a tetrahydrofolate + L-glutamate + ATP => a tetrahydrofolate + ADP + phosphate (EC 6.3.2.17; FOLYLPOLYGLUTAMATESYNTH-RXN)
   enzyme: tetrahydrofolate synthase, encoded by Os10g0503200, Os03g0111100
12. 5,6,7,8-tetrahydrofolate + L-glutamate + ATP => 2 H+ + THF-L-glutamate + ADP + phosphate (EC 6.3.2.17; RXN-6102)
   no enzyme is linked to this step in the database
   follows step 10
13. UDP-α-D-glucose + 4-aminobenzoate => p-aminobenzoate-β-D-glucopyranosyl ester + UDP (RXN-6142)
   no enzyme is linked to this step in the database
   follows step 7
14. a 5,10-methenyltetrahydrofolate + H2O <=> an N10-formyltetrahydrofolate + H+ (EC 3.5.4.9; METHENYLTHFCYCLOHYDRO-RXN)
   enzyme: methenyltetrahydrofolate cyclohydrolase, encoded by Os09g0327300, Os02g0120900, Os05g0150800
15. an N10-formyltetrahydrofolate + ADP + phosphate <=> a tetrahydrofolate + ATP + formate (EC 6.3.4.3; FORMATETHFLIG-RXN)
   enzyme: formate--tetrahydrofolate ligase, encoded by Os09g0446800

Genes (22): Os04g0662700, Os09g0560500, Os08g0556200, Os06g0154600, B1056G08.147-1, Os06g0699700, Os02g0273100, Os05g0244700, Os01g0238500, Os02g0272850, Os12g0623800, Os11g0484400, Os12g0446900, Os07g0687100, Os11g0615250, Os04g0450100, Os10g0503200, Os03g0111100, Os09g0327300, Os02g0120900, Os05g0150800, Os09g0446800

Identifier: PWY-3742
Pathway class: Folate Biosynthesis
